Pathway: Valine, leucine and isoleucine degradation - Castor canadensis (American beaver)
KEGG pathway ccan00280
Organism: Castor canadensis (American beaver) (Eukaryotes > Animals > Mammals > Rodents)
Derived from the reference map by orthology, which does not show that the pathway is active here.
Class: Metabolism > Amino acid metabolism

Leucine degradation, leucine => acetoacetate + acetyl-CoA (module M00036, complete in this genome):
Step 1: L-Leucine <=> 4-Methyl-2-oxopentanoate. L-Leucine + 2-Oxoglutarate <=> 4-Methyl-2-oxopentanoate + L-Glutamate (R01090, EC 2.6.1.42). Catalysed by branched-chain amino acid aminotransferase: Bcat1 (109676997), Bcat2 (109682702).
Step 2: 4-Methyl-2-oxopentanoate + Enzyme N6-(lipoyl)lysine => [Dihydrolipoyllysine-residue (2-methylpropanoyl)transferase] S-(3-methylbutanoyl)dihydrolipoyllysine. 4-Methyl-2-oxopentanoate + Thiamin diphosphate <=> 3-Methyl-1-hydroxybutyl-ThPP + CO2 (R07601, EC 1.2.4.4). Catalysed by 2-oxoisovalerate dehydrogenase E1 component subunit alpha: 109685635, Bckdha (109696613); 2-oxoisovalerate dehydrogenase E1 component subunit beta: Bckdhb (109698015). Then: 3-Methyl-1-hydroxybutyl-ThPP + Enzyme N6-(lipoyl)lysine <=> [Dihydrolipoyllysine-residue (2-methylpropanoyl)transferase] S-(3-methylbutanoyl)dihydrolipoyllysine + Thiamin diphosphate (R07602, EC 1.2.4.4). Catalysed by 2-oxoisovalerate dehydrogenase E1 component subunit alpha: 109685635, Bckdha; 2-oxoisovalerate dehydrogenase E1 component subunit beta: Bckdhb.
Step 3: [Dihydrolipoyllysine-residue (2-methylpropanoyl)transferase] S-(3-methylbutanoyl)dihydrolipoyllysine => 3-Methylbutanoyl-CoA + Enzyme N6-(dihydrolipoyl)lysine. 3-Methylbutanoyl-CoA + Enzyme N6-(dihydrolipoyl)lysine <=> CoA + [Dihydrolipoyllysine-residue (2-methylpropanoyl)transferase] S-(3-methylbutanoyl)dihydrolipoyllysine (R04097, EC 2.3.1.168). Catalysed by 2-oxoisovalerate dehydrogenase E2 component (dihydrolipoyl transacylase): Dbt (109688164).
Step 4: Enzyme N6-(dihydrolipoyl)lysine => Enzyme N6-(lipoyl)lysine. Enzyme N6-(dihydrolipoyl)lysine + NAD+ <=> Enzyme N6-(lipoyl)lysine + NADH + H+ (R07618, EC 1.8.1.4). Catalysed by dihydrolipoyl dehydrogenase: Dld (109690110).
Step 5: From the product of step 3: 3-Methylbutanoyl-CoA => 3-Methylcrotonyl-CoA. 3-Methylbutanoyl-CoA + FAD <=> 3-Methylcrotonyl-CoA + FADH2 (R04095, EC 1.3.8.4, 1.3.8.7). Catalysed by acyl-CoA dehydrogenase: Acadm (109687834); isovaleryl-CoA dehydrogenase: Ivd (109700138).
Step 6: 3-Methylcrotonyl-CoA => 3-Methylglutaconyl-CoA. ATP + 3-Methylcrotonyl-CoA + HCO3- <=> ADP + Orthophosphate + 3-Methylglutaconyl-CoA (R04138, EC 6.4.1.4). Catalysed by 3-methylcrotonyl-CoA carboxylase alpha subunit: Mccc1 (109690022); 3-methylcrotonyl-CoA carboxylase beta subunit: Mccc2 (109697428).
Step 7: 3-Methylglutaconyl-CoA <=> (S)-3-Hydroxy-3-methylglutaryl-CoA. (S)-3-Hydroxy-3-methylglutaryl-CoA <=> 3-Methylglutaconyl-CoA + H2O (R02085, EC 4.2.1.18). Catalysed by methylglutaconyl-CoA hydratase: 109688111.
Step 8: (S)-3-Hydroxy-3-methylglutaryl-CoA => Acetoacetate. (S)-3-Hydroxy-3-methylglutaryl-CoA <=> Acetyl-CoA + Acetoacetate (R01360, EC 4.1.3.4). Catalysed by hydroxymethylglutaryl-CoA lyase: Hmgcll1 (109677095), Hmgcl (109680771).

Propanoyl-CoA metabolism, propanoyl-CoA => succinyl-CoA (module M00741, complete in this genome):
Step 1: Propanoyl-CoA => (S)-Methylmalonyl-CoA. ATP + Propanoyl-CoA + HCO3- <=> ADP + Orthophosphate + (S)-Methylmalonyl-CoA (R01859, EC 6.4.1.3). Catalysed by propionyl-CoA carboxylase alpha subunit: Pcca (109684493); propionyl-CoA carboxylase beta subunit: Pccb (109683942).
Step 2: (S)-Methylmalonyl-CoA <=> (R)-Methylmalonyl-CoA. (R)-Methylmalonyl-CoA <=> (S)-Methylmalonyl-CoA (R02765, EC 5.1.99.1). Catalysed by methylmalonyl-CoA/ethylmalonyl-CoA epimerase: Mcee (109683838).
Step 3: (R)-Methylmalonyl-CoA <=> Succinyl-CoA (R00833, EC 5.4.99.2). Catalysed by methylmalonyl-CoA mutase: Mmut (109690978).

Further reactions:
- 3-Methyl-2-oxobutanoic acid + Thiamin diphosphate => 2-Methyl-1-hydroxypropyl-ThPP. 3-Methyl-2-oxobutanoic acid + Thiamin diphosphate <=> 2-Methyl-1-hydroxypropyl-ThPP + CO2 (R07599, EC 1.2.4.4). Catalysed by 2-oxoisovalerate dehydrogenase E1 component subunit alpha: 109685635, Bckdha; 2-oxoisovalerate dehydrogenase E1 component subunit beta: Bckdhb.
- 2-Methyl-1-hydroxypropyl-ThPP + Enzyme N6-(lipoyl)lysine <=> [Dihydrolipoyllysine-residue (2-methylpropanoyl)transferase] S-(2-methylpropanoyl)dihydrolipoyllysine + Thiamin diphosphate (R07600, EC 1.2.4.4). Catalysed by 2-oxoisovalerate dehydrogenase E1 component subunit alpha: 109685635, Bckdha; 2-oxoisovalerate dehydrogenase E1 component subunit beta: Bckdhb.
- (S)-3-Methyl-2-oxopentanoic acid + Thiamin diphosphate => 2-Methyl-1-hydroxybutyl-ThPP. (S)-3-Methyl-2-oxopentanoic acid + Thiamin diphosphate <=> 2-Methyl-1-hydroxybutyl-ThPP + CO2 (R07603, EC 1.2.4.4). Catalysed by 2-oxoisovalerate dehydrogenase E1 component subunit alpha: 109685635, Bckdha; 2-oxoisovalerate dehydrogenase E1 component subunit beta: Bckdhb.
- Enzyme N6-(lipoyl)lysine + 2-Methyl-1-hydroxybutyl-ThPP => [Dihydrolipoyllysine-residue (2-methylpropanoyl)transferase] S-(2-methylbutanoyl)dihydrolipoyllysine + Thiamin diphosphate. 2-Methyl-1-hydroxybutyl-ThPP + Enzyme N6-(lipoyl)lysine <=> [Dihydrolipoyllysine-residue (2-methylpropanoyl)transferase] S-(2-methylbutanoyl)dihydrolipoyllysine + Thiamin diphosphate (R07604, EC 1.2.4.4). Catalysed by 2-oxoisovalerate dehydrogenase E1 component subunit alpha: 109685635, Bckdha; 2-oxoisovalerate dehydrogenase E1 component subunit beta: Bckdhb.
- [Dihydrolipoyllysine-residue (2-methylpropanoyl)transferase] S-(2-methylbutanoyl)dihydrolipoyllysine => (S)-2-Methylbutanoyl-CoA + Enzyme N6-(dihydrolipoyl)lysine. (S)-2-Methylbutanoyl-CoA + Enzyme N6-(dihydrolipoyl)lysine <=> CoA + [Dihydrolipoyllysine-residue (2-methylpropanoyl)transferase] S-(2-methylbutanoyl)dihydrolipoyllysine (R03174, EC 2.3.1.168). Catalysed by 2-oxoisovalerate dehydrogenase E2 component (dihydrolipoyl transacylase): Dbt.
- (S)-2-Methylbutanoyl-CoA => 2-Methylbut-2-enoyl-CoA. (S)-2-Methylbutanoyl-CoA + Acceptor <=> 2-Methylbut-2-enoyl-CoA + Reduced acceptor (R03172, EC 1.3.8.1, 1.3.8.5, 1.3.8.7). Catalysed by butyryl-CoA dehydrogenase: Acads (109696148); acyl-CoA dehydrogenase: Acadm; short-chain 2-methylacyl-CoA dehydrogenase: Acadsb (109691642).
- 2-Methylbut-2-enoyl-CoA => (2S,3S)-3-Hydroxy-2-methylbutanoyl-CoA. (2S,3S)-3-Hydroxy-2-methylbutanoyl-CoA <=> 2-Methylbut-2-enoyl-CoA + H2O (R04204, EC 4.2.1.17). Catalysed by enoyl-CoA hydratase: Echs1 (109698398); enoyl-CoA hydratase / 3-hydroxyacyl-CoA dehydrogenase / 3,2-trans-enoyl-CoA isomerase: 109695163; enoyl-CoA hydratase / long-chain 3-hydroxyacyl-CoA dehydrogenase: Hadha (109685831).
- (2S,3S)-3-Hydroxy-2-methylbutanoyl-CoA <=> 2-Methylacetoacetyl-CoA. (2S,3S)-3-Hydroxy-2-methylbutanoyl-CoA + NAD+ <=> 2-Methylacetoacetyl-CoA + NADH + H+ (R04203, EC 1.1.1.178, 1.1.1.35). Catalysed by 3-hydroxyacyl-CoA dehydrogenase: Hadh (109684305); enoyl-CoA hydratase / 3-hydroxyacyl-CoA dehydrogenase / 3,2-trans-enoyl-CoA isomerase: 109695163; 3-hydroxyacyl-CoA dehydrogenase / 3-hydroxy-2-methylbutyryl-CoA dehydrogenase: Hsd17b10 (109702046).
- 2-Methylacetoacetyl-CoA => Propanoyl-CoA + Acetyl-CoA. Propanoyl-CoA + Acetyl-CoA <=> CoA + 2-Methylacetoacetyl-CoA (R00927, EC 2.3.1.16). Catalysed by acetyl-CoA acyltransferase 2: Acaa2 (109698177); acetyl-CoA acyltransferase: Hadhb (109685833); acetyl-CoA acyltransferase 1: Acaa1 (109684530), 109695737.
- Acetyl-CoA <=> Acetoacetyl-CoA. 2 Acetyl-CoA <=> CoA + Acetoacetyl-CoA (R00238, EC 2.3.1.16, 2.3.1.9). Catalysed by acetyl-CoA C-acetyltransferase: Acat2 (109682995), Acat1 (109691015); acetyl-CoA acyltransferase 2: Acaa2; acetyl-CoA acyltransferase: Hadhb; acetyl-CoA acyltransferase 1: Acaa1, 109695737.
- Acetyl-CoA + Acetoacetyl-CoA => (S)-3-Hydroxy-3-methylglutaryl-CoA. (S)-3-Hydroxy-3-methylglutaryl-CoA + CoA <=> Acetyl-CoA + H2O + Acetoacetyl-CoA (R01978, EC 2.3.3.10). Catalysed by hydroxymethylglutaryl-CoA synthase: Hmgcs1 (109700219), Hmgcs2 (109702724).
- [Dihydrolipoyllysine-residue (2-methylpropanoyl)transferase] S-(2-methylpropanoyl)dihydrolipoyllysine => 2-Methylpropanoyl-CoA + Enzyme N6-(dihydrolipoyl)lysine. 2-Methylpropanoyl-CoA + Enzyme N6-(dihydrolipoyl)lysine <=> CoA + [Dihydrolipoyllysine-residue (2-methylpropanoyl)transferase] S-(2-methylpropanoyl)dihydrolipoyllysine (R02662, EC 2.3.1.168). Catalysed by 2-oxoisovalerate dehydrogenase E2 component (dihydrolipoyl transacylase): Dbt.
- 2-Methylpropanoyl-CoA => 2-Methylprop-2-enoyl-CoA. 2-Methylpropanoyl-CoA + Acceptor <=> 2-Methylprop-2-enoyl-CoA + Reduced acceptor (R02661, EC 1.3.8.1, 1.3.8.5, 1.3.8.7, 1.3.99.-). Catalysed by butyryl-CoA dehydrogenase: Acads; acyl-CoA dehydrogenase: Acadm; short-chain 2-methylacyl-CoA dehydrogenase: Acadsb; isobutyryl-CoA dehydrogenase: Acad8 (109698806).
- 2-Methylprop-2-enoyl-CoA => (S)-3-Hydroxyisobutyryl-CoA. 2-Methylprop-2-enoyl-CoA + H2O <=> (S)-3-Hydroxyisobutyryl-CoA (R04224, EC 4.2.1.17). Catalysed by enoyl-CoA hydratase: Echs1; enoyl-CoA hydratase / 3-hydroxyacyl-CoA dehydrogenase / 3,2-trans-enoyl-CoA isomerase: 109695163; enoyl-CoA hydratase / long-chain 3-hydroxyacyl-CoA dehydrogenase: Hadha.
- (S)-3-Hydroxyisobutyryl-CoA => (S)-3-Hydroxyisobutyrate. (S)-3-Hydroxyisobutyryl-CoA + H2O <=> CoA + (S)-3-Hydroxyisobutyrate (R05064, EC 3.1.2.4). Catalysed by 3-hydroxyisobutyryl-CoA hydrolase: Hibch (109696726).
- (S)-3-Hydroxyisobutyrate <=> (S)-Methylmalonate semialdehyde. (S)-3-Hydroxyisobutyrate + NAD+ <=> (S)-Methylmalonate semialdehyde + NADH + H+ (R05066, EC 1.1.1.31). Catalysed by 3-hydroxyisobutyrate dehydrogenase: Hibadh (109696803).
- (S)-Methylmalonate semialdehyde => Methylmalonate. (S)-Methylmalonate semialdehyde + NAD+ + H2O <=> Methylmalonate + NADH + H+ (R03869, EC 1.2.1.3). Catalysed by aldehyde dehydrogenase (NAD+): Aldh1b1 (109682574), Aldh16a1 (109683894), Aldh3a2 (109688191), Aldh2 (109695403); aldehyde dehydrogenase family 9 member A1: Aldh9a1 (109693621); aldehyde dehydrogenase family 7 member A1: Aldh7a1 (109699996).
- Methylmalonate => (R)-Methylmalonyl-CoA. Methylmalonate + CoA + ATP <=> (R)-Methylmalonyl-CoA + AMP + Diphosphate (R03383, EC 6.2.1.-). Catalysed by malonyl-CoA/methylmalonyl-CoA synthetase: Acsf3 (109692748).
- (S)-Methylmalonate semialdehyde => Methylmalonate. Methylmalonate + Hydrogen peroxide <=> (S)-Methylmalonate semialdehyde + Oxygen + H2O (R03871, EC 1.2.3.1). Catalysed by aldehyde oxidase: 109680764, 109688486, Aox1 (109692416).
- 3-Methylcrotonyl-CoA <=> 3-Hydroxyisovaleryl-CoA. 3-Hydroxyisovaleryl-CoA <=> 3-Methylcrotonyl-CoA + H2O (R04137, EC 4.2.1.17). Catalysed by enoyl-CoA hydratase: Echs1; enoyl-CoA hydratase / 3-hydroxyacyl-CoA dehydrogenase / 3,2-trans-enoyl-CoA isomerase: 109695163; enoyl-CoA hydratase / long-chain 3-hydroxyacyl-CoA dehydrogenase: Hadha.
- Acetoacetate <=> Acetoacetyl-CoA. Succinyl-CoA + Acetoacetate <=> Succinate + Acetoacetyl-CoA (R00410, EC 2.8.3.5). Catalysed by 3-oxoacid CoA-transferase: Oxct2 (109691570), 109697319, Oxct1 (109703451).
- Acetoacetate => Acetoacetyl-CoA. ATP + Acetoacetate + CoA <=> AMP + Diphosphate + Acetoacetyl-CoA (R01357, EC 6.2.1.16). Catalysed by acetoacetyl-CoA synthetase: Aacs (109684840).
- L-Valine <=> 3-Methyl-2-oxobutanoic acid. L-Valine + 2-Oxoglutarate <=> 3-Methyl-2-oxobutanoic acid + L-Glutamate (R01214, EC 2.6.1.42). Catalysed by branched-chain amino acid aminotransferase: Bcat1, Bcat2.
- (R)-3-Amino-2-methylpropanoate <=> 2-Methyl-3-oxopropanoate. (R)-3-Amino-2-methylpropanoate + Pyruvate <=> 2-Methyl-3-oxopropanoate + L-Alanine (R02050, EC 2.6.1.40). Catalysed by alanine-glyoxylate transaminase / (R)-3-amino-2-methylpropionate-pyruvate transaminase: Agxt2 (109690881).
- 2-Methyl-3-oxopropanoate => Propanoyl-CoA. 2-Methyl-3-oxopropanoate + CoA + NAD+ <=> Propanoyl-CoA + CO2 + NADH + H+ (R00922, EC 1.2.1.27). Catalysed by malonate-semialdehyde dehydrogenase (acetylating) / methylmalonate-semialdehyde dehydrogenase: Aldh6a1 (109688400).
- L-Isoleucine => (S)-3-Methyl-2-oxopentanoic acid. L-Isoleucine + H2O + Oxygen <=> (S)-3-Methyl-2-oxopentanoic acid + Ammonia + Hydrogen peroxide (R02197, EC 1.4.3.2). Catalysed by L-amino-acid oxidase: 109678621, Il4i1 (109683916), 109685329.
- L-Isoleucine <=> (S)-3-Methyl-2-oxopentanoic acid. L-Isoleucine + 2-Oxoglutarate <=> (S)-3-Methyl-2-oxopentanoic acid + L-Glutamate (R02199, EC 2.6.1.42). Catalysed by branched-chain amino acid aminotransferase: Bcat1, Bcat2.
- L-3-Aminoisobutanoate <=> (S)-Methylmalonate semialdehyde. L-3-Aminoisobutanoate + 2-Oxoglutarate <=> (S)-Methylmalonate semialdehyde + L-Glutamate (R04188, EC 2.6.1.22). Catalysed by 4-aminobutyrate aminotransferase / (S)-3-amino-2-methylpropionate transaminase: Abat (109695875).

Modules complete in this genome:
- Leucine degradation, leucine => acetoacetate + acetyl-CoA (M00036)
- Propanoyl-CoA metabolism, propanoyl-CoA => succinyl-CoA (M00741)
